A KEGG organism pathway
Organism: Roseimaritima multifibrata (Prokaryotes > Bacteria > Planctomycetota > Roseimaritima)
The steps and any description are KEGG's general ones. This genome's genes are matched to them by orthology.

## Reactions
  Phosphonoacetaldehyde => Acetaldehyde. Phosphonoacetaldehyde + H2O <=> Acetaldehyde + Orthophosphate (R00747, EC 3.11.1.1). Catalysed by phosphonoacetaldehyde hydrolase: phnX (FF011L_37310).
  alpha-D-Ribose 1,2-cyclic phosphate 5-phosphate => D-Ribose 1,5-bisphosphate. alpha-D-Ribose 1,2-cyclic phosphate 5-phosphate + H2O <=> D-Ribose 1,5-bisphosphate (R10205, EC 3.1.4.55). Catalysed by phosphoribosyl 1,2-cyclic phosphate phosphodiesterase: phnP (FF011L_21430).

The pathway described above: Phosphonate and phosphinate metabolism - Roseimaritima multifibrata
KEGG pathway rml00440
Class: Metabolism > Metabolism of other amino acids
